# Vesicle trafficking > multi-pathway trafficking regulation > target membrane fusion > SNARE membrane fusion complexes > Qb-type SNARE components > membrin-group component

Organism: Beta vulgaris subsp. vulgaris
Source: MapMan bin assignment (MapMan store resource 534)

Genes assigned to this bin (1):
- bv7_164890_itqu

Identifier: 22.5.3.1.2.2
Parent bin: Vesicle trafficking > multi-pathway trafficking regulation > target membrane fusion > SNARE membrane fusion complexes > Qb-type SNARE components
